Pathway: amyotrophic lateral sclerosis pathway
Species: Sus scrofa
Database: Rat Genome Database Pathway Ontology annotations
Description: A late onset, mostly sporadic neurodegenerative disease characterized by the loss of motor neurons in the brain stem and spinal cord. Various pathways are thought to be deregulated and contribute to the condition; among them calcium and/or zinc homeostasis, apoptosis, Cdk5 and calcineurin dependent processes, and in the case of the more rare, genetically inherited form of the disease, mutations in the cytosolic Cu, Zn superoxide dismutase (SOD1) and the subsequent changes in the processes that involve SOD1.
Identifier: PW:0000016
Synonyms: ALS pathway; amyotrophic lateral sclerosis disease pathway
Parent terms: is a neurodegenerative pathway
Evidence codes: ISO sequence orthology

Genes annotated directly (2):
- SOD1 (superoxide dismutase 1): ISO PMID:16583367; ISO PMID:8446170
- SLC1A2 (solute carrier family 1 member 2): ISO PMID:9539131
